Clusters of the STRING functional association network
Organism: Microdochium bolleyi

Mixed, incl. Nuclear Receptor transcription pathway, and Protein dimerization activity: A0A136IN46 (Zn(2)-C6 fungal-type domain-containing protein); A0A136INZ6 (Uncharacterized protein); A0A136IP53 (BZIP domain-containing protein); A0A136IPT2 (Uncharacterized protein); A0A136IQW8 (Uncharacterized protein); A0A136IRZ0 (Uncharacterized protein); A0A136ISW6 (Lipolytic enzyme); A0A136IT54 (Fungal-specific transcription factor domain-domain-containing protein); A0A136IV12 (Fungal_trans domain-containing protein); A0A136IW48 (BHLH domain-containing protein); A0A136IW56 (Uncharacterized protein); A0A136IXQ0 (Uncharacterized protein); A0A136IXR4 (Glycosidase); A0A136IY92 (Putative peroxidase); A0A136J031 (Uncharacterized protein); A0A136J2D5 (Uncharacterized protein); A0A136J2S9 (Heterokaryon incompatibility protein Het-C-domain-containing protein); A0A136J2Z4 (Glycosidase); A0A136J3J8 (Uncharacterized protein); A0A136J470 (Uncharacterized protein); A0A136J4D7 (Kinetochore complex Fta4 of Sim4 subunit, or CENP-50-domain-containing); A0A136J7I6 (Uncharacterized protein); A0A136J7X4 (Uncharacterized protein); A0A136J7Y0 (Uncharacterized protein); A0A136J8B9 (Homeobox domain-containing protein); A0A136JA65 (Uncharacterized protein); A0A136JAW8 (BHLH domain-containing protein); A0A136JBG3 (Uncharacterized protein); A0A136JBI7 (Methyltransferase domain-containing protein); A0A136JD64 (Uncharacterized protein); A0A136JDT0 (Uncharacterized protein); A0A136JED3 (Helix-loop-helix DNA-binding domain-domain-containing protein); A0A136JEP3 (PAS domain-containing protein); A0A136JES7 (Uncharacterized protein); A0A136JFL6 (RNA cap guanine-N2 methyltransferase); A0A136JG02 (Uncharacterized protein); A0A136JG70 (MARVEL domain-containing protein); A0A136JGY8 (Centromere protein Q); A0A136JHD0 (Arginine methyltransferase); A0A136JIA9 (Uncharacterized protein); A0A136JJ65 (Uncharacterized protein); A0A136JJE9 (S-adenosyl-L-methionine-dependent methyltransferase); A0A136JJW7 (Uncharacterized protein)
Mixed, incl. Nuclear Receptor transcription pathway, and Protein dimerization activity: A0A136IN46 (Zn(2)-C6 fungal-type domain-containing protein); A0A136IP53 (BZIP domain-containing protein); A0A136IQW8 (Uncharacterized protein); A0A136IRZ0 (Uncharacterized protein); A0A136ISW6 (Lipolytic enzyme); A0A136IT54 (Fungal-specific transcription factor domain-domain-containing protein); A0A136IV12 (Fungal_trans domain-containing protein); A0A136IW48 (BHLH domain-containing protein); A0A136IW56 (Uncharacterized protein); A0A136IXQ0 (Uncharacterized protein); A0A136IXR4 (Glycosidase); A0A136J031 (Uncharacterized protein); A0A136J2D5 (Uncharacterized protein); A0A136J2S9 (Heterokaryon incompatibility protein Het-C-domain-containing protein); A0A136J2Z4 (Glycosidase); A0A136J3J8 (Uncharacterized protein); A0A136J470 (Uncharacterized protein); A0A136J4D7 (Kinetochore complex Fta4 of Sim4 subunit, or CENP-50-domain-containing); A0A136J7I6 (Uncharacterized protein); A0A136J7X4 (Uncharacterized protein); A0A136J7Y0 (Uncharacterized protein); A0A136J8B9 (Homeobox domain-containing protein); A0A136JA65 (Uncharacterized protein); A0A136JAW8 (BHLH domain-containing protein); A0A136JD64 (Uncharacterized protein); A0A136JDT0 (Uncharacterized protein); A0A136JED3 (Helix-loop-helix DNA-binding domain-domain-containing protein); A0A136JEP3 (PAS domain-containing protein); A0A136JES7 (Uncharacterized protein); A0A136JFL6 (RNA cap guanine-N2 methyltransferase); A0A136JG02 (Uncharacterized protein); A0A136JG70 (MARVEL domain-containing protein); A0A136JGY8 (Centromere protein Q); A0A136JHD0 (Arginine methyltransferase); A0A136JIA9 (Uncharacterized protein); A0A136JJ65 (Uncharacterized protein); A0A136JJW7 (Uncharacterized protein)
Mixed, incl. Nuclear Receptor transcription pathway, and Cytoprotection by HMOX1: A0A136IQW8 (Uncharacterized protein); A0A136IRZ0 (Uncharacterized protein); A0A136ISW6 (Lipolytic enzyme); A0A136IW48 (BHLH domain-containing protein); A0A136IW56 (Uncharacterized protein); A0A136IXQ0 (Uncharacterized protein); A0A136IXR4 (Glycosidase); A0A136J2D5 (Uncharacterized protein); A0A136J2S9 (Heterokaryon incompatibility protein Het-C-domain-containing protein); A0A136J2Z4 (Glycosidase); A0A136J3J8 (Uncharacterized protein); A0A136J470 (Uncharacterized protein); A0A136J4D7 (Kinetochore complex Fta4 of Sim4 subunit, or CENP-50-domain-containing); A0A136J7I6 (Uncharacterized protein); A0A136J7X4 (Uncharacterized protein); A0A136J7Y0 (Uncharacterized protein); A0A136J8B9 (Homeobox domain-containing protein); A0A136JA65 (Uncharacterized protein); A0A136JD64 (Uncharacterized protein); A0A136JDT0 (Uncharacterized protein); A0A136JED3 (Helix-loop-helix DNA-binding domain-domain-containing protein); A0A136JEP3 (PAS domain-containing protein); A0A136JES7 (Uncharacterized protein); A0A136JFL6 (RNA cap guanine-N2 methyltransferase); A0A136JG02 (Uncharacterized protein); A0A136JG70 (MARVEL domain-containing protein); A0A136JGY8 (Centromere protein Q); A0A136JHD0 (Arginine methyltransferase); A0A136JIA9 (Uncharacterized protein); A0A136JJ65 (Uncharacterized protein); A0A136JJW7 (Uncharacterized protein)
Mixed, incl. Nuclear Receptor transcription pathway, and IgE binding: A0A136IRZ0 (Uncharacterized protein); A0A136IW48 (BHLH domain-containing protein); A0A136IW56 (Uncharacterized protein); A0A136IXQ0 (Uncharacterized protein); A0A136IXR4 (Glycosidase); A0A136J2D5 (Uncharacterized protein); A0A136J2S9 (Heterokaryon incompatibility protein Het-C-domain-containing protein); A0A136J2Z4 (Glycosidase); A0A136J3J8 (Uncharacterized protein); A0A136J470 (Uncharacterized protein); A0A136J7I6 (Uncharacterized protein); A0A136J7X4 (Uncharacterized protein); A0A136J7Y0 (Uncharacterized protein); A0A136JD64 (Uncharacterized protein); A0A136JED3 (Helix-loop-helix DNA-binding domain-domain-containing protein); A0A136JEP3 (PAS domain-containing protein); A0A136JES7 (Uncharacterized protein); A0A136JG02 (Uncharacterized protein); A0A136JG70 (MARVEL domain-containing protein); A0A136JHD0 (Arginine methyltransferase); A0A136JIA9 (Uncharacterized protein); A0A136JJ65 (Uncharacterized protein); A0A136JJW7 (Uncharacterized protein)
Mixed, incl. IgE binding, and Nuclear Receptor transcription pathway: A0A136IW48 (BHLH domain-containing protein); A0A136IW56 (Uncharacterized protein); A0A136IXR4 (Glycosidase); A0A136J2D5 (Uncharacterized protein); A0A136J2S9 (Heterokaryon incompatibility protein Het-C-domain-containing protein); A0A136J2Z4 (Glycosidase); A0A136J3J8 (Uncharacterized protein); A0A136J470 (Uncharacterized protein); A0A136J7I6 (Uncharacterized protein); A0A136J7Y0 (Uncharacterized protein); A0A136JD64 (Uncharacterized protein); A0A136JED3 (Helix-loop-helix DNA-binding domain-domain-containing protein); A0A136JG70 (MARVEL domain-containing protein); A0A136JHD0 (Arginine methyltransferase); A0A136JIA9 (Uncharacterized protein); A0A136JJ65 (Uncharacterized protein)
Mixed, incl. IgE binding, and Protein-arginine omega-N asymmetric methyltransferase activity: A0A136IW56 (Uncharacterized protein); A0A136IXR4 (Glycosidase); A0A136J2S9 (Heterokaryon incompatibility protein Het-C-domain-containing protein); A0A136J2Z4 (Glycosidase); A0A136J3J8 (Uncharacterized protein); A0A136J7Y0 (Uncharacterized protein); A0A136JED3 (Helix-loop-helix DNA-binding domain-domain-containing protein); A0A136JG70 (MARVEL domain-containing protein); A0A136JHD0 (Arginine methyltransferase); A0A136JJ65 (Uncharacterized protein)
Mixed, incl. IgE binding, and Protein-arginine omega-N asymmetric methyltransferase activity: A0A136IW56 (Uncharacterized protein); A0A136IXR4 (Glycosidase); A0A136J2S9 (Heterokaryon incompatibility protein Het-C-domain-containing protein); A0A136JHD0 (Arginine methyltransferase); A0A136JJ65 (Uncharacterized protein)
Velvet factor, and Methyltransferase domain: A0A136II20 (Methyltransferase LaeA); A0A136IJF9 (Uncharacterized protein); A0A136JEE3 (Velvet factor-domain-containing protein); A0A136JIH8 (Velvet factor-domain-containing protein); A0A136JJ67 (Velvet factor-domain-containing protein)
ATPase complex, and Calcium:sodium antiporter activity: A0A136II75 (Uncharacterized protein); A0A136II85 (Uncharacterized protein); A0A136IPI2 (Uncharacterized protein); A0A136IPJ0 (Marvel domain-containing protein); A0A136IPN5 (Uncharacterized protein); A0A136IQ07 (Uncharacterized protein); A0A136IQN4 (Fungal-specific transcription factor domain-domain-containing protein); A0A136IRI0 (Fungal-specific transcription factor domain-domain-containing protein); A0A136IRI9 (Uncharacterized protein); A0A136ISI2 (Concanavalin A-like lectin/glucanase domain-containing protein); A0A136ITA9 (Uncharacterized protein); A0A136IWG2 (Uncharacterized protein); A0A136IWQ5 (Uncharacterized protein); A0A136IWZ5 (Ubiquitin 3 binding protein But2 C-terminal domain-domain-containing p); A0A136IYK9 (ARID domain-containing protein); A0A136J3A8 (Bromodomain-containing protein); A0A136J420 (Chromatin remodelling complex Rsc7/Swp82 subunit-domain-containing pro); A0A136J445 (Chromatin remodelling complex Rsc7/Swp82 subunit-domain-containing pro); A0A136J4P0 (Zn(2)-C6 fungal-type domain-containing protein); A0A136J5N5 (SWIRM domain-domain-containing protein); A0A136J5T8 (Uncharacterized protein); A0A136J612 (Uncharacterized protein); A0A136J6N0 (Protein trafficking Pga2); A0A136J8H2 (Uncharacterized protein); A0A136J8V9 (Fungal_trans domain-containing protein); A0A136J9V1 (Uncharacterized protein); A0A136JB75 (SNF21-like protein); A0A136JC32 (Uncharacterized protein); A0A136JD77 (Uncharacterized protein); A0A136JFD9 (Uncharacterized protein); A0A136JFP4 (GPI-anchored cell wall beta-1,3-endoglucanase EglC); A0A136JHF4 (Uncharacterized protein); A0A136JHX3 (Uncharacterized protein); A0A136JHZ9 (Uncharacterized protein); A0A136JI11 (Uncharacterized protein); A0A136JI78 (SWIB/MDM2 domain-containing protein); A0A136JIJ2 (MARVEL domain-containing protein); A0A136JIM5 (Uncharacterized protein); A0A136JIN1 (Uncharacterized protein); A0A136JJI9 (Uncharacterized protein); A0A136JJJ4 (Uncharacterized protein); A0A136JJU0 (Uncharacterized protein); A0A136JKR5 (Uncharacterized protein)
ATPase complex, and Marvel domain: A0A136II75 (Uncharacterized protein); A0A136II85 (Uncharacterized protein); A0A136IPI2 (Uncharacterized protein); A0A136IPJ0 (Marvel domain-containing protein); A0A136IPN5 (Uncharacterized protein); A0A136IQ07 (Uncharacterized protein); A0A136IQN4 (Fungal-specific transcription factor domain-domain-containing protein); A0A136IRI0 (Fungal-specific transcription factor domain-domain-containing protein); A0A136IRI9 (Uncharacterized protein); A0A136ISI2 (Concanavalin A-like lectin/glucanase domain-containing protein); A0A136ITA9 (Uncharacterized protein); A0A136IWG2 (Uncharacterized protein); A0A136IWQ5 (Uncharacterized protein); A0A136IYK9 (ARID domain-containing protein); A0A136J3A8 (Bromodomain-containing protein); A0A136J420 (Chromatin remodelling complex Rsc7/Swp82 subunit-domain-containing pro); A0A136J445 (Chromatin remodelling complex Rsc7/Swp82 subunit-domain-containing pro); A0A136J5N5 (SWIRM domain-domain-containing protein); A0A136J5T8 (Uncharacterized protein); A0A136J612 (Uncharacterized protein); A0A136J6N0 (Protein trafficking Pga2); A0A136J8H2 (Uncharacterized protein); A0A136J8V9 (Fungal_trans domain-containing protein); A0A136J9V1 (Uncharacterized protein); A0A136JB75 (SNF21-like protein); A0A136JC32 (Uncharacterized protein); A0A136JFD9 (Uncharacterized protein); A0A136JFP4 (GPI-anchored cell wall beta-1,3-endoglucanase EglC); A0A136JHF4 (Uncharacterized protein); A0A136JHX3 (Uncharacterized protein); A0A136JHZ9 (Uncharacterized protein); A0A136JI11 (Uncharacterized protein); A0A136JI78 (SWIB/MDM2 domain-containing protein); A0A136JIJ2 (MARVEL domain-containing protein); A0A136JIN1 (Uncharacterized protein); A0A136JJI9 (Uncharacterized protein); A0A136JJU0 (Uncharacterized protein)
ATPase complex, and Marvel domain: A0A136II75 (Uncharacterized protein); A0A136II85 (Uncharacterized protein); A0A136IPJ0 (Marvel domain-containing protein); A0A136IQN4 (Fungal-specific transcription factor domain-domain-containing protein); A0A136IRI0 (Fungal-specific transcription factor domain-domain-containing protein); A0A136IRI9 (Uncharacterized protein); A0A136ITA9 (Uncharacterized protein); A0A136IWG2 (Uncharacterized protein); A0A136IWQ5 (Uncharacterized protein); A0A136IYK9 (ARID domain-containing protein); A0A136J3A8 (Bromodomain-containing protein); A0A136J420 (Chromatin remodelling complex Rsc7/Swp82 subunit-domain-containing pro); A0A136J445 (Chromatin remodelling complex Rsc7/Swp82 subunit-domain-containing pro); A0A136J5N5 (SWIRM domain-domain-containing protein); A0A136J5T8 (Uncharacterized protein); A0A136J612 (Uncharacterized protein); A0A136J6N0 (Protein trafficking Pga2); A0A136J8H2 (Uncharacterized protein); A0A136J8V9 (Fungal_trans domain-containing protein); A0A136J9V1 (Uncharacterized protein); A0A136JB75 (SNF21-like protein); A0A136JC32 (Uncharacterized protein); A0A136JFD9 (Uncharacterized protein); A0A136JHF4 (Uncharacterized protein); A0A136JHX3 (Uncharacterized protein); A0A136JHZ9 (Uncharacterized protein); A0A136JI11 (Uncharacterized protein); A0A136JI78 (SWIB/MDM2 domain-containing protein); A0A136JIJ2 (MARVEL domain-containing protein); A0A136JJI9 (Uncharacterized protein); A0A136JJU0 (Uncharacterized protein)
ATPase complex, and Marvel domain: A0A136II75 (Uncharacterized protein); A0A136II85 (Uncharacterized protein); A0A136IPJ0 (Marvel domain-containing protein); A0A136IQN4 (Fungal-specific transcription factor domain-domain-containing protein); A0A136IRI0 (Fungal-specific transcription factor domain-domain-containing protein); A0A136IRI9 (Uncharacterized protein); A0A136ITA9 (Uncharacterized protein); A0A136IWG2 (Uncharacterized protein); A0A136IWQ5 (Uncharacterized protein); A0A136IYK9 (ARID domain-containing protein); A0A136J3A8 (Bromodomain-containing protein); A0A136J420 (Chromatin remodelling complex Rsc7/Swp82 subunit-domain-containing pro); A0A136J445 (Chromatin remodelling complex Rsc7/Swp82 subunit-domain-containing pro); A0A136J5N5 (SWIRM domain-domain-containing protein); A0A136J612 (Uncharacterized protein); A0A136J6N0 (Protein trafficking Pga2); A0A136J8V9 (Fungal_trans domain-containing protein); A0A136JB75 (SNF21-like protein); A0A136JC32 (Uncharacterized protein); A0A136JFD9 (Uncharacterized protein); A0A136JHX3 (Uncharacterized protein); A0A136JI11 (Uncharacterized protein); A0A136JI78 (SWIB/MDM2 domain-containing protein); A0A136JIJ2 (MARVEL domain-containing protein); A0A136JJI9 (Uncharacterized protein); A0A136JJU0 (Uncharacterized protein)
RSC-type complex, and SWI/SNF complex: A0A136IPJ0 (Marvel domain-containing protein); A0A136IQN4 (Fungal-specific transcription factor domain-domain-containing protein); A0A136IRI0 (Fungal-specific transcription factor domain-domain-containing protein); A0A136IWG2 (Uncharacterized protein); A0A136IWQ5 (Uncharacterized protein); A0A136IYK9 (ARID domain-containing protein); A0A136J3A8 (Bromodomain-containing protein); A0A136J420 (Chromatin remodelling complex Rsc7/Swp82 subunit-domain-containing pro); A0A136J445 (Chromatin remodelling complex Rsc7/Swp82 subunit-domain-containing pro); A0A136J5N5 (SWIRM domain-domain-containing protein); A0A136J612 (Uncharacterized protein); A0A136J6N0 (Protein trafficking Pga2); A0A136J8V9 (Fungal_trans domain-containing protein); A0A136JB75 (SNF21-like protein); A0A136JC32 (Uncharacterized protein); A0A136JFD9 (Uncharacterized protein); A0A136JHX3 (Uncharacterized protein); A0A136JI11 (Uncharacterized protein); A0A136JI78 (SWIB/MDM2 domain-containing protein); A0A136JJI9 (Uncharacterized protein)
RSC-type complex, and SWI/SNF complex: A0A136IQN4 (Fungal-specific transcription factor domain-domain-containing protein); A0A136IRI0 (Fungal-specific transcription factor domain-domain-containing protein); A0A136IWG2 (Uncharacterized protein); A0A136IWQ5 (Uncharacterized protein); A0A136IYK9 (ARID domain-containing protein); A0A136J3A8 (Bromodomain-containing protein); A0A136J420 (Chromatin remodelling complex Rsc7/Swp82 subunit-domain-containing pro); A0A136J445 (Chromatin remodelling complex Rsc7/Swp82 subunit-domain-containing pro); A0A136J5N5 (SWIRM domain-domain-containing protein); A0A136J8V9 (Fungal_trans domain-containing protein); A0A136JB75 (SNF21-like protein); A0A136JC32 (Uncharacterized protein); A0A136JFD9 (Uncharacterized protein); A0A136JHX3 (Uncharacterized protein); A0A136JI78 (SWIB/MDM2 domain-containing protein)
RSC-type complex, and SWIB domain: A0A136IWG2 (Uncharacterized protein); A0A136IWQ5 (Uncharacterized protein); A0A136J3A8 (Bromodomain-containing protein); A0A136J445 (Chromatin remodelling complex Rsc7/Swp82 subunit-domain-containing pro); A0A136J5N5 (SWIRM domain-domain-containing protein); A0A136JB75 (SNF21-like protein); A0A136JC32 (Uncharacterized protein); A0A136JFD9 (Uncharacterized protein); A0A136JHX3 (Uncharacterized protein); A0A136JI78 (SWIB/MDM2 domain-containing protein)
Bromodomain, and SNF5/SMARCB1/INI1: A0A136J3A8 (Bromodomain-containing protein); A0A136J5N5 (SWIRM domain-domain-containing protein); A0A136JB75 (SNF21-like protein); A0A136JC32 (Uncharacterized protein); A0A136JFD9 (Uncharacterized protein)
Mixed, incl. UMP salvage, and Cell surface receptor signaling pathway: A0A136ILT3 (Cupredoxin); A0A136IM78 (Cupredoxin); A0A136IMC4 (Regulator of G protein signaling domain-domain-containing protein); A0A136ING5 (Uncharacterized protein); A0A136INV5 (C2H2-type domain-containing protein); A0A136IP46 (HMG box domain-containing protein); A0A136IV11 (Putative uracil phosphoribosyltransferase urg2); A0A136IVN1 (Uncharacterized protein); A0A136IXK4 (Chromate transporter-domain-containing protein); A0A136IZB3 (Fungal-specific transcription factor domain-domain-containing protein); A0A136IZM2 (Synaptic vesicle transporter); A0A136J227 (Peptidase M50B-like-domain-containing protein); A0A136J4S0 (HMG box domain-containing protein); A0A136J730 (Kinase-like domain-containing protein); A0A136J7A2 (Uracil phosphoribosyltransferase); A0A136J892 (Uracil phosphoribosyltransferase); A0A136J8E3 (Uncharacterized protein); A0A136J8F6 (Uracil phosphoribosyltransferase); A0A136JA81 (Uncharacterized protein); A0A136JA98 (HMG box domain-containing protein); A0A136JDG4 (Uncharacterized protein); A0A136JDI8 (EF-hand domain-containing protein); A0A136JDM1 (Uridine kinase); A0A136JED5 (G_PROTEIN_RECEP_F2_4 domain-containing protein); A0A136JFB9 (Uncharacterized protein); A0A136JGW1 (Zinc finger protein zpr1); A0A136JIL8 (Uncharacterized protein)
Mixed, incl. UMP salvage, and Cell surface receptor signaling pathway: A0A136ILT3 (Cupredoxin); A0A136IM78 (Cupredoxin); A0A136IMC4 (Regulator of G protein signaling domain-domain-containing protein); A0A136ING5 (Uncharacterized protein); A0A136INV5 (C2H2-type domain-containing protein); A0A136IP46 (HMG box domain-containing protein); A0A136IV11 (Putative uracil phosphoribosyltransferase urg2); A0A136IVN1 (Uncharacterized protein); A0A136J4S0 (HMG box domain-containing protein); A0A136J730 (Kinase-like domain-containing protein); A0A136J7A2 (Uracil phosphoribosyltransferase); A0A136J892 (Uracil phosphoribosyltransferase); A0A136J8E3 (Uncharacterized protein); A0A136J8F6 (Uracil phosphoribosyltransferase); A0A136JA98 (HMG box domain-containing protein); A0A136JDI8 (EF-hand domain-containing protein); A0A136JDM1 (Uridine kinase); A0A136JED5 (G_PROTEIN_RECEP_F2_4 domain-containing protein); A0A136JGW1 (Zinc finger protein zpr1); A0A136JIL8 (Uncharacterized protein)
Mixed, incl. Cell surface receptor signaling pathway, and Uracil phosphoribosyltransferase: A0A136ILT3 (Cupredoxin); A0A136IM78 (Cupredoxin); A0A136IMC4 (Regulator of G protein signaling domain-domain-containing protein); A0A136ING5 (Uncharacterized protein); A0A136IP46 (HMG box domain-containing protein); A0A136IV11 (Putative uracil phosphoribosyltransferase urg2); A0A136IVN1 (Uncharacterized protein); A0A136J4S0 (HMG box domain-containing protein); A0A136J730 (Kinase-like domain-containing protein); A0A136J892 (Uracil phosphoribosyltransferase); A0A136J8E3 (Uncharacterized protein); A0A136J8F6 (Uracil phosphoribosyltransferase); A0A136JA98 (HMG box domain-containing protein); A0A136JED5 (G_PROTEIN_RECEP_F2_4 domain-containing protein); A0A136JIL8 (Uncharacterized protein)
Deactivation of the beta-catenin transactivating complex, and Uracil phosphoribosyltransferase: A0A136ILT3 (Cupredoxin); A0A136IM78 (Cupredoxin); A0A136IP46 (HMG box domain-containing protein); A0A136J892 (Uracil phosphoribosyltransferase); A0A136J8F6 (Uracil phosphoribosyltransferase); A0A136JA98 (HMG box domain-containing protein)
Mixed, incl. Tube morphogenesis, and Toxin catabolic process: A0A136IMC4 (Regulator of G protein signaling domain-domain-containing protein); A0A136ING5 (Uncharacterized protein); A0A136J730 (Kinase-like domain-containing protein); A0A136JED5 (G_PROTEIN_RECEP_F2_4 domain-containing protein); A0A136JIL8 (Uncharacterized protein)
Mixed, incl. SAGA complex, and Protein Rds1: A0A136IL40 (Fungal-specific transcription factor domain-domain-containing protein); A0A136ILG1 (Uncharacterized protein); A0A136IM07 (Uncharacterized protein); A0A136IM81 (Meiotically up-regulated gene 113-domain-containing protein); A0A136IMR7 (Transcription initiation factor IID, 31kD subunit-domain-containing pr); A0A136IN93 (Uncharacterized protein); A0A136INX5 (Uncharacterized protein); A0A136IP14 (Uncharacterized protein); A0A136IR00 (Ferritin-like domain-domain-containing protein); A0A136IRX2 (Uncharacterized protein); A0A136IS47 (SGF29 tudor-like domain-domain-containing protein); A0A136IS74 (Ferritin-like domain-domain-containing protein); A0A136IS81 (Uncharacterized protein); A0A136IT06 (Uncharacterized protein); A0A136ITI5 (DHH family protein); A0A136ITP8 (Transcriptional adapter 2); A0A136IUC0 (Uncharacterized protein); A0A136IV05 (Uncharacterized protein); A0A136IV54 (Uncharacterized protein); A0A136IVD1 (Uncharacterized protein); A0A136IVJ6 (Uncharacterized protein); A0A136IVV5 (Uncharacterized protein); A0A136IW83 (Uncharacterized protein); A0A136IYK3 (Fungal-specific transcription factor domain-domain-containing protein); A0A136IYM9 (Uncharacterized protein); A0A136IZ45 (Uncharacterized protein); A0A136IZ49 (Uncharacterized protein); A0A136IZ83 (CFEM domain-containing protein); A0A136J0A9 (Ubiquitin carboxyl-terminal hydrolase); A0A136J0E0 (WD40-repeat-containing domain protein); A0A136J0W8 (Bromo domain-containing protein); A0A136J178 (Uncharacterized protein); A0A136J1C4 (Transcriptional regulator of RNA polII, SAGA, subunit-domain-containin); A0A136J1N0 (Fusaric acid resistance protein-like-domain-containing protein); A0A136J1Q6 (Altered inheritance of mitochondria protein 24, mitochondrial); A0A136J2W4 (Uncharacterized protein); A0A136J3K8 (Histone acetyltransferases subunit 3-domain-containing protein); A0A136J3T8 (Uncharacterized protein); A0A136J468 (PHD domain-containing protein); A0A136J585 (Uncharacterized protein); A0A136J5H4 (Transcription initiation factor IID, 18kD subunit-domain-containing pr); A0A136J6C2 (Ferritin-like domain-domain-containing protein); A0A136J6E0 (FAT domain-containing protein); A0A136J6X0 (Uncharacterized protein); A0A136J7S2 (USP domain-containing protein); A0A136J8J9 (Uncharacterized protein); A0A136J961 (Concanavalin A-like lectin/glucanase domain-containing protein); A0A136J9I4 (Uncharacterized protein); A0A136J9T4 (Uncharacterized protein); A0A136JA41 (Uncharacterized protein); A0A136JAP0 (Neurochondrin-domain-containing protein); A0A136JDF4 (Uncharacterized protein); A0A136JFM9 (Ser-Thr-rich glycosyl-phosphatidyl-inositol-anchored membrane family-d); A0A136JGW0 (Spt20 family-domain-containing protein); A0A136JHH5 (Lish protein); A0A136JI61 (Uncharacterized protein); A0A136JIX8 (Uncharacterized protein); A0A136JKP7 (SCA7, zinc-binding domain-domain-containing protein)
Mixed, incl. SAGA complex, and Protein Rds1: A0A136IL40 (Fungal-specific transcription factor domain-domain-containing protein); A0A136ILG1 (Uncharacterized protein); A0A136IM07 (Uncharacterized protein); A0A136IMR7 (Transcription initiation factor IID, 31kD subunit-domain-containing pr); A0A136IN93 (Uncharacterized protein); A0A136INX5 (Uncharacterized protein); A0A136IP14 (Uncharacterized protein); A0A136IR00 (Ferritin-like domain-domain-containing protein); A0A136IRX2 (Uncharacterized protein); A0A136IS47 (SGF29 tudor-like domain-domain-containing protein); A0A136IS74 (Ferritin-like domain-domain-containing protein); A0A136IS81 (Uncharacterized protein); A0A136IT06 (Uncharacterized protein); A0A136ITP8 (Transcriptional adapter 2); A0A136IUC0 (Uncharacterized protein); A0A136IV05 (Uncharacterized protein); A0A136IV54 (Uncharacterized protein); A0A136IVD1 (Uncharacterized protein); A0A136IVJ6 (Uncharacterized protein); A0A136IW83 (Uncharacterized protein); A0A136IYK3 (Fungal-specific transcription factor domain-domain-containing protein); A0A136IZ45 (Uncharacterized protein); A0A136IZ49 (Uncharacterized protein); A0A136IZ83 (CFEM domain-containing protein); A0A136J0A9 (Ubiquitin carboxyl-terminal hydrolase); A0A136J0E0 (WD40-repeat-containing domain protein); A0A136J0W8 (Bromo domain-containing protein); A0A136J1C4 (Transcriptional regulator of RNA polII, SAGA, subunit-domain-containin); A0A136J1N0 (Fusaric acid resistance protein-like-domain-containing protein); A0A136J1Q6 (Altered inheritance of mitochondria protein 24, mitochondrial); A0A136J2W4 (Uncharacterized protein); A0A136J3K8 (Histone acetyltransferases subunit 3-domain-containing protein); A0A136J3T8 (Uncharacterized protein); A0A136J468 (PHD domain-containing protein); A0A136J585 (Uncharacterized protein); A0A136J5H4 (Transcription initiation factor IID, 18kD subunit-domain-containing pr); A0A136J6C2 (Ferritin-like domain-domain-containing protein); A0A136J6E0 (FAT domain-containing protein); A0A136J6X0 (Uncharacterized protein); A0A136J7S2 (USP domain-containing protein); A0A136J8J9 (Uncharacterized protein); A0A136J961 (Concanavalin A-like lectin/glucanase domain-containing protein); A0A136J9I4 (Uncharacterized protein); A0A136J9T4 (Uncharacterized protein); A0A136JA41 (Uncharacterized protein); A0A136JDF4 (Uncharacterized protein); A0A136JFM9 (Ser-Thr-rich glycosyl-phosphatidyl-inositol-anchored membrane family-d); A0A136JGW0 (Spt20 family-domain-containing protein); A0A136JHH5 (Lish protein); A0A136JI61 (Uncharacterized protein); A0A136JIX8 (Uncharacterized protein); A0A136JKP7 (SCA7, zinc-binding domain-domain-containing protein)
